1,6-anhydro-N-acetylmuramate degradation in Paenirhizobium selenitireducens ATCC BAA-1503

Class: Amino-sugar metabolism. Proteins placed by automatic annotation (unreviewed entries).

Member: anhydro-N-acetylmuramic acid kinase (EC 2.7.1.170). Genes: anmK (RHIZ70_3150, A0A376AHW0)
  1,6-anhydro-N-acetyl-beta-muramate + ATP + H2O = N-acetyl-D-muramate 6-phosphate + ADP + H(+) [RHEA:24952]
